L-valine biosynthesis in Bordetella petrii DSM 12804

Class: Amino-acid biosynthesis. Proteins placed by automatic annotation (unreviewed entries).

Sub-pathway: L-valine from pyruvate
Step 1 of 4: acetolactate synthase (EC 2.2.1.6). Genes: ilvG1 (Bpet0027, A9HVK0), ilvG2 (Bpet1604, A9IGI9), ilvH (Bpet1605, A9IGJ1)
  2 pyruvate + H(+) = (2S)-2-acetolactate + CO2 [RHEA:25249]
Step 3 of 4: dihydroxy-acid dehydratase (EC 4.2.1.9). Genes: ilvD7 (Bpet4868, A9IHH7)
  (2R)-2,3-dihydroxy-3-methylbutanoate = 3-methyl-2-oxobutanoate + H2O [RHEA:24809]
  (2R,3R)-2,3-dihydroxy-3-methylpentanoate = (S)-3-methyl-2-oxopentanoate + H2O [RHEA:27694]
Step 3 of 4: dihydroxy-acid dehydratase (EC 4.2.1.9). Genes: ilvD2 (Bpet0676, A9I4M4), ilvD6 (Bpet4518, A9IDM0)
  (2R,3R)-2,3-dihydroxy-3-methylpentanoate = (S)-3-methyl-2-oxopentanoate + H2O [RHEA:27694]
  (2R)-2,3-dihydroxy-3-methylbutanoate = 3-methyl-2-oxobutanoate + H2O [RHEA:24809]
Step 4 of 4: branched-chain-amino-acid transaminase (EC 2.6.1.42). Genes: ilvE (Bpet0921, A9I8J5)
  L-valine + 2-oxoglutarate = 3-methyl-2-oxobutanoate + L-glutamate [RHEA:24813]
  L-leucine + 2-oxoglutarate = 4-methyl-2-oxopentanoate + L-glutamate [RHEA:18321]
  L-isoleucine + 2-oxoglutarate = (S)-3-methyl-2-oxopentanoate + L-glutamate [RHEA:24801]
